Meiosis - yeast - Kazachstania africana
KEGG pathway kaf04113
Organism: Kazachstania africana (Eukaryotes > Fungi > Ascomycetes > Saccharomycetes)
Derived from the reference map by orthology, which does not show that the pathway is active here.
Class: Cellular Processes > Cell growth and death

Interactions and regulation (reference wiring, genes placed by orthology):
* D-Glucose is linked to the complex of KAFR0F02170 + KAFR0B00560 (relation type not given).
* The complex of KAFR0F02170 + KAFR0B00560 activates KAFR0J01020.
* KAFR0D02040/KAFR0J01970 activates KAFR0J01020.
* KAFR0B02190/KAFR0C05490/KAFR0G03660 indirectly inhibits KAFR0A05160 by phosphorylation.
* The complex of KAFR0A05160 + KAFR0B01300 indirectly activates KAFR0K02210.
* The complex of KAFR0A05160 + KAFR0B01300 indirectly inhibits KAFR0F01630 by phosphorylation.
* KAFR0K02210 represses expression of KAFR0F00660, KAFR0C00590, KAFR0G01200, KAFR0D01610 and KAFR0F04020.
* KAFR0F00660 induces expression of KAFR0C00590, KAFR0G01200, KAFR0D01610, KAFR0F04020, KAFR0B00950/KAFR0L01420 and KAFR0A05090/KAFR0G02690.
* KAFR0A05090/KAFR0G02690 inhibits KAFR0B01940 by phosphorylation.
* KAFR0A05090/KAFR0G02690 indirectly activates KAFR0K01890, KAFR0I00870 and KAFR0A00920.
* KAFR0A00920 indirectly activates KAFR0E03030.
* KAFR0E03030 inhibits KAFR0B04210 by phosphorylation.
* KAFR0K01890 binds KAFR0I00870.
* KAFR0F01630 inhibits KAFR0E03030 by phosphorylation.
* KAFR0C05130 activates KAFR0A05160 by phosphorylation.
* The complex of KAFR0K00390 + KAFR0A04850 + KAFR0C04940 binds KAFR0B02590.
* The complex of KAFR0K00390 + KAFR0A04850 + KAFR0C04940 activates KAFR0K01390.
* KAFR0K01390 activates KAFR0A05160, KAFR0E02550, KAFR0C04280 and KAFR0H02430 by phosphorylation.
* KAFR0H02430 activates KAFR0A05090/KAFR0G02690 by phosphorylation.
* KAFR0E02550 activates KAFR0H02430.
* KAFR0E02550 indirectly activates KAFR0C04280.
* KAFR0C04280 activates KAFR0B05510 by phosphorylation.
* KAFR0B05510 inhibits KAFR0K01610.
* KAFR0K01610 inhibits the complex of KAFR0A01610 + KAFR0C03200 + KAFR0B01940 + KAFR0L00660 and KAFR0A00920.
* KAFR0B02590 activates KAFR0K01390.
* The complex of KAFR0J01100 + KAFR0C02150 inhibits the complex of KAFR0A07470 group (KAFR0A07470, KAFR0H02280, KAFR0L01870, KAFR0B05460, KAFR0A03920, KAFR0C03820, KAFR0E02240, KAFR0B02880, KAFR0J02860, KAFR0A01240, KAFR0G02640) + KAFR0A04550.
* The complex of KAFR0A07470 group + KAFR0A04550 inhibits KAFR0B05510 by ubiquitination.
* KAFR0K01610 inhibits the complex of KAFR0A01610 + KAFR0C03200 + KAFR0B01940 + KAFR0L00660.
* KAFR0K00880 indirectly activates KAFR0D02390.
* KAFR0D02390 binds the complex of KAFR0D01360 + KAFR0D01240/KAFR0B01120.
* The complex of KAFR0D01360 + KAFR0D01240/KAFR0B01120 indirectly activates KAFR0B01940.
* The complex of KAFR0A07470 group + KAFR0B04210 inhibits KAFR0B05510 and KAFR0B01600 by ubiquitination.
* The complex of KAFR0E03030 + KAFR0C05090/KAFR0K00490 activates the complex of KAFR0D00580 + KAFR0K01930/KAFR0L01860 by phosphorylation.
* The complex of KAFR0D00580 + KAFR0K01930/KAFR0L01860 induces expression of KAFR0F00940.
* KAFR0G00180 inhibits KAFR0F03940.
* KAFR0F03940 induces expression of KAFR0F00940.
* KAFR0D00720 inhibits KAFR0F03940.
* KAFR0F01800/KAFR0G00480/KAFR0K00330 inhibits KAFR0A02320 by phosphorylation.
* KAFR0F01800/KAFR0G00480/KAFR0K00330 activates KAFR0A02120/KAFR0B01410 by phosphorylation.
* KAFR0F01800/KAFR0G00480/KAFR0K00330 inhibits KAFR0C03520 by phosphorylation.
* KAFR0C03520 activates KAFR0B06270 by phosphorylation.
* KAFR0B06270 represses expression of KAFR0A01340.
* KAFR0A01340 activates KAFR0D00820 and KAFR0F00660 by phosphorylation.
* KAFR0A01340 inhibits KAFR0K02210 by phosphorylation.
* KAFR0D00820 inhibits the complex of KAFR0E03030 + KAFR0A05410.
* The complex of KAFR0E03030 + KAFR0A05410 activates KAFR0F01580 by phosphorylation.
* KAFR0F01580 binds KAFR0E04180 group (KAFR0E04180, KAFR0I00380, KAFR0C00440, KAFR0C06380, KAFR0B00510, KAFR0F03460, KAFR0F00710).
* KAFR0E04180 group binds KAFR0A04980 group (KAFR0A04980, KAFR0E03140, KAFR0C03110, KAFR0C02770, KAFR0E00550, KAFR0D01430).
* KAFR0A04980 group binds KAFR0I02750.
* KAFR0I02750 binds KAFR0F01580.
* KAFR0F02710 activates KAFR0B06270 by phosphorylation.
* KAFR0B02890 binds KAFR0A04980 group.
* The complex of KAFR0F02310 + KAFR0C00330/KAFR0H01280 activates KAFR0A04980 group by phosphorylation.

Genes:
* KAFR0A08100 (KAFR_0A08100): hypothetical protein [K07203; EC 2.7.11.1]
* KAFR0E00310 (KAFR_0E00310): hypothetical protein [K07203; EC 2.7.11.1]
* KAFR0C05090 (KAFR_0C05090): hypothetical protein [K06646]
* KAFR0K00490 (KAFR_0K00490): hypothetical protein [K06646]
* KAFR0E03030 (KAFR_0E03030): hypothetical protein [K04563; EC 2.7.11.22]
* KAFR0K01930 (KAFR_0K01930): hypothetical protein [K06649]
* KAFR0L01860 (KAFR_0L01860): hypothetical protein [K06649]
* KAFR0D00580 (KAFR_0D00580): hypothetical protein [K06648]
* KAFR0F00940 (KAFR_0F00940): hypothetical protein [K06650]
* KAFR0G00180 (KAFR_0G00180): hypothetical protein [K09358]
* KAFR0D00720 (KAFR_0D00720): hypothetical protein [K09359]
* KAFR0F03940 (KAFR_0F03940): hypothetical protein [K09235]
* KAFR0A05550 (KAFR_0A05550): hypothetical protein [K08139]
* KAFR0A08520 (KAFR_0A08520): hypothetical protein [K08139]
* KAFR0B01080 (KAFR_0B01080): hypothetical protein [K08139]
* KAFR0C00180 (KAFR_0C00180): hypothetical protein [K08139]
* KAFR0C03750 (KAFR_0C03750): hypothetical protein [K08139]
* KAFR0D00740 (KAFR_0D00740): hypothetical protein [K08139]
* KAFR0D00750 (KAFR_0D00750): hypothetical protein [K08139]
* KAFR0D00760 (KAFR_0D00760): hypothetical protein [K08139]
* KAFR0D00780 (KAFR_0D00780): hypothetical protein [K08139]
* KAFR0D00790 (KAFR_0D00790): hypothetical protein [K08139]
* KAFR0D00800 (KAFR_0D00800): hypothetical protein [K08139]
* KAFR0E02030 (KAFR_0E02030): hypothetical protein [K08139]
* KAFR0E04120 (KAFR_0E04120): hypothetical protein [K08139]
* KAFR0F02800 (KAFR_0F02800): hypothetical protein [K08139]
* KAFR0F04080 (KAFR_0F04080): hypothetical protein [K08139]
* KAFR0G00160 (KAFR_0G00160): hypothetical protein [K08139]
* KAFR0L01310 (KAFR_0L01310): hypothetical protein [K08139]
* KAFR0C05860 (KAFR_0C05860): hypothetical protein [K12761; EC 2.7.11.1]
* KAFR0F02170 (KAFR_0F02170): hypothetical protein [K12762]
* KAFR0B00560 (KAFR_0B00560): hypothetical protein [K04630]
* KAFR0D02040 (KAFR_0D02040): hypothetical protein [K07827]
* KAFR0J01970 (KAFR_0J01970): hypothetical protein [K07827]
* KAFR0J01020 (KAFR_0J01020): hypothetical protein [K01768; EC 4.6.1.1]
* KAFR0F01800 (KAFR_0F01800): hypothetical protein [K04345; EC 2.7.11.11]
* KAFR0G00480 (KAFR_0G00480): hypothetical protein [K04345; EC 2.7.11.11]
* KAFR0K00330 (KAFR_0K00330): hypothetical protein [K04345; EC 2.7.11.11]
* KAFR0A02320 (KAFR_0A02320): hypothetical protein [K09468]
* KAFR0A02120 (KAFR_0A02120): hypothetical protein [K12763]
* KAFR0B01410 (KAFR_0B01410): hypothetical protein [K12763]
* KAFR0A01340 (KAFR_0A01340): hypothetical protein [K12765; EC 2.7.11.1]
* KAFR0D00820 (KAFR_0D00820): hypothetical protein [K03085]
* KAFR0A05410 (KAFR_0A05410): hypothetical protein [K06651]
* KAFR0F01580 (KAFR_0F01580): hypothetical protein [K02213]
* KAFR0I02750 (KAFR_0I02750): hypothetical protein [K12414]
* KAFR0E04180 (KAFR_0E04180): hypothetical protein [K02603]
* KAFR0I00380 (KAFR_0I00380): hypothetical protein [K02603]
* KAFR0C00440 (KAFR_0C00440): hypothetical protein [K02604]
* KAFR0C06380 (KAFR_0C06380): hypothetical protein [K02605]
* KAFR0B00510 (KAFR_0B00510): hypothetical protein [K02606]
* KAFR0F03460 (KAFR_0F03460): hypothetical protein [K02607]
* KAFR0F00710 (KAFR_0F00710): hypothetical protein [K02608]
* KAFR0C02770 (KAFR_0C02770): hypothetical protein [K02540; EC 5.6.2.3]
* KAFR0E00550 (KAFR_0E00550): hypothetical protein [K02541; EC 5.6.2.3]
* KAFR0C03110 (KAFR_0C03110): hypothetical protein [K02212; EC 5.6.2.3]
* KAFR0A04980 (KAFR_0A04980): hypothetical protein [K02209; EC 5.6.2.3]
* KAFR0D01430 (KAFR_0D01430): hypothetical protein [K02542; EC 5.6.2.3]
* KAFR0E03140 (KAFR_0E03140): hypothetical protein [K02210; EC 5.6.2.3]
* KAFR0B02890 (KAFR_0B02890): hypothetical protein [K06628]
* KAFR0F02310 (KAFR_0F02310): hypothetical protein [K02214; EC 2.7.11.1]
* KAFR0C00330 (KAFR_0C00330): hypothetical protein [K02309]
* KAFR0H01280 (KAFR_0H01280): hypothetical protein [K02309]
* KAFR0F02710 (KAFR_0F02710): hypothetical protein [K12766; EC 2.7.11.1]
* KAFR0C03520 (KAFR_0C03520): hypothetical protein [K12767; EC 2.7.11.36]
* KAFR0B06270 (KAFR_0B06270): hypothetical protein [K09243]
* KAFR0K00820 (KAFR_0K00820): hypothetical protein [K10878]
* KAFR0B02650 (KAFR_0B02650): hypothetical protein [K10872]
* KAFR0E01470 (KAFR_0E01470): hypothetical protein [K12768]
* KAFR0F00660 (KAFR_0F00660): hypothetical protein [K12769]
* KAFR0C00590 (KAFR_0C00590): hypothetical protein [K12770]
* KAFR0G01200 (KAFR_0G01200): hypothetical protein [K12771; EC 2.7.11.1]
* KAFR0D01610 (KAFR_0D01610): hypothetical protein [K12772]
* KAFR0F04020 (KAFR_0F04020): hypothetical protein [K12773]
* KAFR0B00950 (KAFR_0B00950): hypothetical protein [K06659]
* KAFR0L01420 (KAFR_0L01420): hypothetical protein [K06659]
* KAFR0A05090 (KAFR_0A05090): hypothetical protein [K06660; EC 2.7.11.21]
* KAFR0G02690 (KAFR_0G02690): hypothetical protein [K06660; EC 2.7.11.21]
* KAFR0G02090 (KAFR_0G02090): hypothetical protein [K12575]
* KAFR0A00920 (KAFR_0A00920): hypothetical protein [K06639; EC 3.1.3.16, 3.1.3.48]
* KAFR0K01890 (KAFR_0K01890): hypothetical protein [K12774]
* KAFR0I00870 (KAFR_0I00870): hypothetical protein [K12775]
* KAFR0B02190 (KAFR_0B02190): hypothetical protein [K06269; EC 3.1.3.16]
* KAFR0C05490 (KAFR_0C05490): hypothetical protein [K06269; EC 3.1.3.16]
* KAFR0G03660 (KAFR_0G03660): hypothetical protein [K06269; EC 3.1.3.16]
* KAFR0C05130 (KAFR_0C05130): hypothetical protein [K12776; EC 2.7.11.1]
* KAFR0A05160 (KAFR_0A05160): hypothetical protein [K12777]
* KAFR0B01300 (KAFR_0B01300): hypothetical protein [K12778]
* KAFR0K02210 (KAFR_0K02210): hypothetical protein [K12779]
* KAFR0F01630 (KAFR_0F01630): hypothetical protein [K03114; EC 2.7.11.1]
* KAFR0A04850 (KAFR_0A04850): hypothetical protein [K02544]
* KAFR0K00390 (KAFR_0K00390): hypothetical protein [K06663]
* KAFR0C04940 (KAFR_0C04940): hypothetical protein [K02830; EC 3.1.11.2]
* KAFR0B02590 (KAFR_0B02590): hypothetical protein [K06662]
* KAFR0K01390 (KAFR_0K01390): hypothetical protein [K02543]
* KAFR0E02550 (KAFR_0E02550): hypothetical protein [K06661]
* KAFR0H02430 (KAFR_0H02430): hypothetical protein [K02831; EC 2.7.11.-]
* KAFR0C04280 (KAFR_0C04280): hypothetical protein [K02216; EC 2.7.11.1]
* KAFR0B05510 (KAFR_0B05510): hypothetical protein [K02627]
* KAFR0K01610 (KAFR_0K01610): hypothetical protein [K02365; EC 3.4.22.49]
* KAFR0C03200 (KAFR_0C03200): hypothetical protein [K06636]
* KAFR0A01610 (KAFR_0A01610): hypothetical protein [K06669]
* KAFR0B01940 (KAFR_0B01940): hypothetical protein [K12780]
* KAFR0L00660 (KAFR_0L00660): hypothetical protein [K06671]
* KAFR0J01100 (KAFR_0J01100): hypothetical protein [K02537]
* KAFR0C02150 (KAFR_0C02150): hypothetical protein [K06679]
* KAFR0A07470 (KAFR_0A07470): hypothetical protein [K03348]
* KAFR0H02280 (KAFR_0H02280): hypothetical protein [K03349]
* KAFR0L01870 (KAFR_0L01870): hypothetical protein [K03350]
* KAFR0B05460 (KAFR_0B05460): hypothetical protein [K03351]
* KAFR0A03920 (KAFR_0A03920): hypothetical protein [K03352]
* KAFR0C03820 (KAFR_0C03820): hypothetical protein [K03353]
* KAFR0E02240 (KAFR_0E02240): hypothetical protein [K03355]
* KAFR0B02880 (KAFR_0B02880): hypothetical protein [K03356]
* KAFR0J02860 (KAFR_0J02860): hypothetical protein [K03357]
* KAFR0A01240 (KAFR_0A01240): hypothetical protein [K03358]
* KAFR0G02640 (KAFR_0G02640): hypothetical protein [K12416]
* KAFR0A04550 (KAFR_0A04550): hypothetical protein [K03363]
* KAFR0K00880 (KAFR_0K00880): hypothetical protein [K02178; EC 2.7.11.1]
* KAFR0D02390 (KAFR_0D02390): hypothetical protein [K11582]
* KAFR0D01360 (KAFR_0D01360): hypothetical protein [K11584]
* KAFR0B01120 (KAFR_0B01120): hypothetical protein [K04382; EC 3.1.3.16]
* KAFR0D01240 (KAFR_0D01240): hypothetical protein [K03456]
* KAFR0B04210 (KAFR_0B04210): hypothetical protein [K12782]
* KAFR0B01600 (KAFR_0B01600): hypothetical protein [K12783]
* KAFR0C00930 (KAFR_0C00930): hypothetical protein [K06683; EC 2.7.11.1]
